Organism: Escherichia coli str. K-12 substr. MG1655
Category: Metabolite Pathway / Metabolic

Summary:
The sulfur metabolism pathway starts in three possible ways. The first is the uptake of sulfate through an active transport reaction via a sulfate transport system containing an ATP-binding protein which hydrolyses ATP. Sulfate is converted by the sulfate adenylyltransferase enzymatic complex to adenosine phosphosulfate through the addition of adenine from a molecule of ATP, along with one phosphate group. Adenosine phosphosulfate is further converted to phoaphoadenosine phosphosulfate through an ATP hydrolysis and dehydrogenation reaction by the adenylyl-sulfate kinase. Phoaphoadenosine phosphosulfate is finally dehydrogenated and converted to sulfite by phosphoadenosine phosphosulfate reductase. This reaction requires magnesium, and adenosine 3',5'-diphosphate is the bi-product. A thioredoxin is also oxidized. Sulfite can also be produced from the dehydrogenation of cyanide along with the conversion of thiosulfate to thiocyanate by the thiosulfate sulfurtransferase enzymatic complex. Sulfite next undergoes a series of reactions that lead to the production of pyruvic acid, which is a precursor for pathways such as gluconeogenesis. The first reaction in this series is the conversion of sulfite to hydrogen sulfide through hygrogenation and the deoxygenation of sulfite to form a water molecule. The reaction is catalyzed by the sulfite reductase [NADPH] flavoprotein alpha and beta components. Siroheme, 4Fe-4S, flavin mononucleotide, and FAD function as cofactors or prosthetic groups. Hydrogen sulfide next undergoes dehydrogenation in a reversible reaction to form L-Cysteine and acetic acid, via the cysteine synthase complex and the coenzyme pyridoxal 5'-phosphate. L-Cysteine is dehydrogenated and converted to 2-aminoacrylic acid (a bronsted acid) and hydrogen sulfide(which may be reused) by a larger enzymatic complex composed of cysteine synthase A/B, protein malY, cystathionine-β-lyase, and tryptophanase, along with the coenzyme pyridoxal 5'-phosphate. 2-aminoacrylic acid isomerizes to 2-iminopropanoate, which along with a water molecule and a hydrogen ion is lastly converted to pyruvic acid and ammonium in a spontaneous fashion. The second possible initial starting point for sulfur metabolism is the import of taurine(an alternate sulfur source) into the cytoplasm via the taurine ABC transporter complex. Taurine, oxoglutaric acid, and oxygen are converted to sulfite by the alpha-ketoglutarate-dependent taurine dioxygenase. Carbon dioxide, succinic acid, and aminoacetaldehyde are bi-products of this reaction. Sulfite next enters pyruvic acid synthesis as already described. The third variant of sulfur metabolism starts with the import of an alkyl sulfate, in this case 1-butanesulfonate, into the cytoplasm via an aliphatic sulfonate ABC transporter complex which hydrolyses ATP. 1-butanesulfonate is dehydrogenated and along with oxygen is converted to sulfite and betaine aldehyde by the FMNH2-dependent alkanesulfonate monooxygenase enzyme. Water and flavin mononucleotide(which is used in a subsequent reaction as a prosthetic group) are also produced. Sulfite is next converted to pyruvic acid by the process already described.

Proteins:
Taurine-binding periplasmic protein (tauA, Q47537); Taurine transport system permease protein tauC (tauC, Q47539); Taurine import ATP-binding protein TauB (tauB, Q47538); Sulfate adenylyltransferase subunit 2 (cysD, P21156); Sulfate adenylyltransferase subunit 1 (cysN, P23845); Adenylyl-sulfate kinase (cysC, P0A6J1); Thiosulfate sulfurtransferase glpE (glpE, P0A6V5); Thiosulfate sulfurtransferase PspE (pspE, P23857); 3-mercaptopyruvate sulfurtransferase (sseA, P31142); Sulfite reductase [NADPH] flavoprotein alpha-component (cysJ, P38038); Sulfite reductase [NADPH] hemoprotein beta-component (cysI, P17846); Protein malY (malY, P23256); Cystathionine beta-lyase metC (metC, P06721); Cysteine synthase B (cysM, P16703); Cysteine synthase A (cysK, P0ABK5); Tryptophanase (tnaA, P0A853); 3'(2'),5'-bisphosphate nucleotidase cysQ (cysQ, P22255); Phosphoadenosine phosphosulfate reductase (cysH, P17854); Alpha-ketoglutarate-dependent taurine dioxygenase (tauD, P37610); Alkanesulfonate monooxygenase (ssuD, P80645); Sulfate-binding protein (sbp, P0AG78); Sulfate transport system permease protein cysW (cysW, P0AEB0); Sulfate transport system permease protein cysT (cysU, P16701); Sulfate/thiosulfate import ATP-binding protein cysA (cysA, P16676); Putative aliphatic sulfonates-binding protein (ssuA, P75853); Putative aliphatic sulfonates transport permease protein ssuC (ssuC, P75851); Aliphatic sulfonates import ATP-binding protein SsuB (ssuB, P0AAI1); Membrane protein; Pyruvate dehydrogenase

Genes in the diagram:
MC68_22685

Compounds and other labels in the diagram:
2-Aminoacrylic acid; 2-iminopropanoate; Acetic acid; Adenosine 3',5'-diphosphate; Adenosine diphosphate; Adenosine phosphosulfate; Adenosine triphosphate; Aminoacetaldehyde; Ammonium; Carbon dioxide; Cyanide;  ethanesulfonate; Flavin Mononucleotide; FMNH2; Hydrogen Ion; Hydrogen sulfide; L-Cysteine; Magnesium; NADP; NADPH; O-Acetylserine; oxidized thioredoxin ; Oxoglutaric acid; Oxygen; Phosphate; Phosphoadenosine phosphosulfate; Pyridoxal 5'-phosphate; Pyrophosphate; Pyruvic acid; reduced thioredoxin; Succinic acid; Sulfate; Sulfite; Taurine; Thiocyanate; Thiosulfate; Water; Betaine aldehyde

Reactions among these elements:
1. Adenosine triphosphate + Hydrogen Ion + Sulfate => Adenosine phosphosulfate + Pyrophosphate; enzyme: sulfate adenylyltransferase (cysD, cysN)
2. Adenosine phosphosulfate + Adenosine triphosphate => Phosphoadenosine phosphosulfate + Adenosine diphosphate + Hydrogen Ion; enzyme: adenylylsulfate kinase (cysC), Adenylyl-sulfate kinase
3. Phosphoadenosine phosphosulfate + reduced thioredoxin => Sulfite + 2 Hydrogen Ion + Adenosine 3',5'-diphosphate + 2 oxidized thioredoxin ; enzyme:  3'-phospho-adenylylsulfate reductase (cysH)
4. 3 NADPH + 5 Hydrogen Ion + Sulfite => Hydrogen sulfide + 3 Water + 3 NADP; enzyme: sulfite reductase (cysJ, cysI)
5. O-Acetylserine + Hydrogen sulfide => Hydrogen Ion + Acetic acid + L-Cysteine; enzyme: cysteine synthase (cysM), O-acetylserine sulfhydrylase A (cysK), cysteine synthase B (cysM)
6. L-Cysteine => Hydrogen Ion + Hydrogen sulfide + 2-Aminoacrylic acid; enzyme: tryptophanase / L-cysteine desulfhydrase (tnaA), bifunctional β-cystathionase, PLP-dependent and regulator of maltose regulon (malY), cysteine synthase B (cysM), O-acetylserine sulfhydrylase A (cysK), cystathionine-β-lyase / L-cysteine desulfhydrase (metC)
7. 2-Aminoacrylic acid => 2-iminopropanoate
8. 2-iminopropanoate + Water + Hydrogen Ion => Ammonium + Pyruvic acid
9. Phosphoadenosine phosphosulfate + Water <=> Phosphate + Adenosine phosphosulfate; enzyme: phosphoadenylate 3'-nucleotidase (cysQ)
10. Taurine + Oxoglutaric acid + Oxygen => Sulfite + Succinic acid + Aminoacetaldehyde + Carbon dioxide; enzyme: taurine dioxygenase (tauD)
11.  ethanesulfonate + Oxygen + FMNH2 => Hydrogen Ion + Water + Flavin Mononucleotide + Sulfite + Betaine aldehyde; enzyme: alkanesulfonate monooxygenase, FMNH2-dependent (ssuD)
12. O-Acetylserine => Hydrogen Ion + Acetic acid + L-Cysteine; enzyme: cysteine synthase (cysM)
13. Cyanide + Thiosulfate => Thiocyanate + Sulfite + Hydrogen Ion; enzyme:  thiosulfate sulfurtransferase (glpE, pspE, sseA, ygaP)

References:
PMID 2185135, PMID 1316900, PMID 9278503, PMID 16738553, PMID 1332767, PMID 8955387, PMID 3045764, PMID 1712397, PMID 9097039, PMID 14672665, PMID 7982894

Pathway: Sulfur Metabolism (Ethanesulfonate) (SMP0436398)